Organism: Paludifilum halophilum. Proteins placed by automatic annotation (unreviewed entries).

Sub-pathway: (S)-malate from isocitrate
Step 2 of 2: malate synthase (EC 2.3.3.9). Genes: CHM34_10555 (A0A235B5P1)
  glyoxylate + acetyl-CoA + H2O = (S)-malate + CoA + H(+) [RHEA:18181]

Pathway: glyoxylate cycle (carbohydrate metabolism) in Paludifilum halophilum.
